Organism: Pontivivens marinum. Proteins placed by automatic annotation (unreviewed entries).

Sub-pathway: chorismate from D-erythrose 4-phosphate and phosphoenolpyruvate
Step 2 of 7: 3-dehydroquinate synthase (EC 4.2.3.4). Genes: aroB (SAMN06273572_102307, A0A2C9CQY4)
  7-phospho-2-dehydro-3-deoxy-D-arabino-heptonate = 3-dehydroquinate + phosphate [RHEA:21968]
Step 3 of 7: 3-dehydroquinate dehydratase (EC 4.2.1.10). Genes: aroQ (SAMN06273572_10118, A0A2C9CLU2)
  3-dehydroquinate = 3-dehydroshikimate + H2O [RHEA:21096]
Step 4 of 7: shikimate dehydrogenase (NADP(+)) (EC 1.1.1.25). Genes: aroE (SAMN06273572_1011126, A0A2C9CPX5)
  shikimate + NADP(+) = 3-dehydroshikimate + NADPH + H(+) [RHEA:17737]
Step 5 of 7: shikimate kinase (EC 2.7.1.71). Genes: aroK (SAMN06273572_102306, A0A2C9CTC4)
  shikimate + ATP = 3-phosphoshikimate + ADP + H(+) [RHEA:13121]
Step 6 of 7: 3-phosphoshikimate 1-carboxyvinyltransferase (EC 2.5.1.19). Genes: aroA (SAMN06273572_101491, A0A2C9CN24)
  3-phosphoshikimate + phosphoenolpyruvate = 5-O-(1-carboxyvinyl)-3-phosphoshikimate + phosphate [RHEA:21256]
Step 7 of 7: chorismate synthase (EC 4.2.3.5). Genes: aroC (SAMN06273572_101900, A0A2C9CNS7)
  5-O-(1-carboxyvinyl)-3-phosphoshikimate = chorismate + phosphate [RHEA:21020]

Pathway: chorismate biosynthesis (metabolic intermediate biosynthesis) in Pontivivens marinum.
